One subsystem of EMBL GEMs Alcanivorax nanhaiticus 19 m 6, a genome-scale metabolic model of Alcanivorax nanhaiticus 19 m 6: 3 reactions and 2 genes.
The model file names no subsystems; reactions are grouped by the subsystem or pathway that their identifiers have in BiGG, VMH, KEGG or MetaCyc, so a group may be only a fragment of its pathway.

- Dihydroneopterin => Glycolaldehyde + 2 Amino 4 hydroxy 6 hydroxymethyl 7 8 dihydropteridine in the cytosol. Dihydroneopterin aldolase, no gene assigned.
- 4-Aminobenzoate + 2 Amino 4 hydroxy 6 hydroxymethyl 7 8 dihydropteridine => Dihydropteroate + H2O in the cytosol. Dihydropteroate synthase, encoded by WP_035231957.1.
- Chorismate + Ammonium => 4-amino-4-deoxychorismate + H2O in the cytosol. PABB (EC 2.6.1.85), encoded by WP_035230964.1.

Genes: WP_035231957.1, WP_035230964.1

Subsystem: Folate biosynthesis